Gluconeogenesis in Salinibacter ruber M8

Genome GCF_000090405.2 (Other_Bacteria); 4 of 6 orthologous groups present.

- PpsA, Phosphoenolpyruvate synthase/pyruvate phosphate dikinase (COG0574; EC 2.7.9.1;EC 2.7.9.2): SRM_RS06880 (WP_013061669.1, 798 aa)
  pyruvate + phosphate + ATP = phosphoenolpyruvate + AMP + diphosphate + H(+); pyruvate + ATP + H2O = phosphoenolpyruvate + AMP + phosphate + 2 H(+)
- PckA, Phosphoenolpyruvate carboxykinase, ATP-dependent (COG1866; EC 4.1.1.49): SRM_RS10530 (WP_013062262.1, 545 aa), SRM_RS13280 (WP_013062577.1, 530 aa)
  oxaloacetate + ATP = phosphoenolpyruvate + ADP + CO2
- Fbp, Fructose-1,6-bisphosphatase (COG0158; EC 3.1.3.11): SRM_RS08615 (WP_011404224.1, 356 aa), SRM_RS10635 (WP_013062280.1, 361 aa)
  beta-D-fructose 1,6-bisphosphate + H2O = beta-D-fructose 6-phosphate + phosphate
- SuhB, Archaeal fructose-1,6-bisphosphatase (COG0483; EC 3.1.3.11): SRM_RS03570 (WP_013061054.1, 277 aa), SRM_RS07965 (WP_013061860.1, 275 aa)
  beta-D-fructose 1,6-bisphosphate + H2O = beta-D-fructose 6-phosphate + phosphate
Not found in this genome: PckG (COG1274), FbpC (COG3855)
